Organism: Zea mays Oh7B
Source: MaizeGDB_E2P2_Oh7B E2P2 pathway table (computationally predicted pathway/genome database)

Reactions in order:
1. UDP-α-D-glucose + a 1,4-β-D-glucan => a 1,4-β-D-glucan + UDP (EC 2.4.1.168)
   no enzyme is linked to this step in the database
2. a 1,4-β-D-glucan + UDP-α-D-xylose => a GXGG xylogulcan + UDP (EC 2.4.2.39)
   enzyme: xyloglucan 6-xylosyltransferase, encoded by Zm00038ab014610, Zm00038ab015120, Zm00038ab017230, Zm00038ab025930, Zm00038ab060600, Zm00038ab097260, Zm00038ab126210, Zm00038ab148020, Zm00038ab148030, Zm00038ab154820, Zm00038ab173710, Zm00038ab192050, Zm00038ab200680, Zm00038ab200690, Zm00038ab200700, Zm00038ab217580, Zm00038ab247570, Zm00038ab274120, Zm00038ab274130, Zm00038ab299250, Zm00038ab321010, Zm00038ab378860, Zm00038ab382020, Zm00038ab382030, Zm00038ab382190, Zm00038ab382200, Zm00038ab406610, Zm00038ab406630, Zm00038ab412970, Zm00038ab412980, Zm00038ab413350, Zm00038ab422830, Zm00038ab437230, Zm00038ab438750
3. a GXGG xylogulcan + 2 UDP-α-D-xylose => an XXXG xylogulcan + 2 UDP + 2 H+ (EC 2.4.2.39)
   no enzyme is linked to this step in the database
4. UDP-α-D-galactose + an XXXG xylogulcan => an XXLG xylogulcan + UDP
   no enzyme is linked to this step in the database
5. UDP-α-D-galactose + an XXLG xylogulcan => an XLLG xylogulcan + UDP
   no enzyme is linked to this step in the database
6. GDP-β-L-fucose + an XLLG xylogulcan => an XLFG xylogulcan + GDP + H+ (EC 2.4.1)
   no enzyme is linked to this step in the database

Genes (34): Zm00038ab014610, Zm00038ab015120, Zm00038ab017230, Zm00038ab025930, Zm00038ab060600, Zm00038ab097260, Zm00038ab126210, Zm00038ab148020, Zm00038ab148030, Zm00038ab154820, Zm00038ab173710, Zm00038ab192050, Zm00038ab200680, Zm00038ab200690, Zm00038ab200700, Zm00038ab217580, Zm00038ab247570, Zm00038ab274120, Zm00038ab274130, Zm00038ab299250, Zm00038ab321010, Zm00038ab378860, Zm00038ab382020, Zm00038ab382030, Zm00038ab382190, Zm00038ab382200, Zm00038ab406610, Zm00038ab406630, Zm00038ab412970, Zm00038ab412980, Zm00038ab413350, Zm00038ab422830, Zm00038ab437230, Zm00038ab438750

This is the pathway xyloglucan biosynthesis

Identifier: PWY-5936
Pathway class: Polysaccharide Biosynthesis
Evidence in the reference record: experimental
References: PMID 17011813, 12837954, 12032363

Summary (from the reference record of this pathway):
General Background Xyloglucan is the major component of the hemicellulose in cell walls of dicotyledon type I and non-graminaceous monocotyledons plants. It also exists in some seeds of trees growing in the tropical zone. Xyloglucan interacts with cellulose microfibrils via hydrogen bonds to form a structural network that is assumed to play a key role in cell wall integrity. Cross-linking between the xyloglucan chains is a major factor in the stability of the resulting three-dimensional matrix. Xyloglucan has a backbone of β-1,4-linked glucose residues, most of which are substituted in C-6 by α-D-xylosyl residues [PMID 8252539]. Some of the xylosyl residues are further substituted by (1,2)-β-D-galactosyl residues, and some of the galactosyl residues are capped by (1,2)-α-L-fucose [PMID 12837954, 17011813]. A common terminology uses G for basic non-substituted glucosyl units within a xylosylglycan, X for glucose residues substituted by α-D-xylose, L for glucose residues substituted by α-D-xylose and β-D-galactose, and F for glucose residues substituted by α-D-xylose, β-D-galactose and α-L-fucose. Fucosyl residues are typically absent from seed xyloglucans but present on the xyloglucans in the vegatative portions of the same plant. Most xylosylglucans consist of repeating heptasaccharide XXXG units. The average molecular weight of xyloglucan is more than 50 000. About This Pathway The biosynthesis of xyloglucan is still not well understood. It is well established that xyloglucan is assembled within Golgi stacks and transported in Golgi-derived vesicles to the cell wall. The glucan synthase that is involved in xyloglucan synthesis is likely encoded by AT3G28180 gene, characterized from Nasturtium and Arabidopsis [PMID 17488821]. Three xyloglucan 6-xylosyltransferase enzymes that catalyze the transfer of xylose from UDP-α-D-xylose onto β(1,4)-linked glucan chains have been reported from Arabidopsis thaliana [PMID 12032363, 16982611, 18557833]. Two of the enzymes (AT3G62720 and AT4G02500) were shown to preferentially add one xylose to unsubstituted glucans at the second position from the non-reducing end. When using cellohexaose (GGGGGG), the preferred substrate, the enzymes produced mostly GGXGGG, with GGXXGG also formed after long incubations with a high substrate ratio [PMID 16982611]. While the activity of the third enzyme, AT1G74380, has not been well characterized, it has been shown that a mutant lacking it shows a reduced xyloglucan content [PMID 18557833]. A xyloglucan galactosyltransferase (AT2G20370) that attaches an α-L-D-galactose residue specifically to the third xylose residue within the XXXG core structure has been reported from Arabidopsis [PMID 12837954]. Other galactosyltransferases may be necessary for galactosylation of other opsitions [PMID 15020758]. Finally, the Arabidopsis xyloglucan α-1,2-fucosyltransferase (AT2G03220) that attaches an α-L-fucose residue to the third xylose residue within the XXXG core structure has been identified and characterized [PMID 11854459].
